Guanine degradation in Nomascus leucogenys

Class: Purine metabolism. Proteins placed by automatic annotation (unreviewed entries).

Sub-pathway: xanthine from guanine
Step 1 of 1: guanine deaminase (EC 3.5.4.3). Genes: GDA (A0A2I3GBI4)
  guanine + H2O + H(+) = xanthine + NH4(+) [RHEA:14665]
